Pathway: Chloroalkane and chloroalkene degradation - Protaetiibacter intestinalis
KEGG pathway lyd00625
Organism: Protaetiibacter intestinalis (Prokaryotes > Bacteria > Actinomycetota > Protaetiibacter)
Genes are placed on KEGG's reference pathway by orthology. The organism may not use every step.
Class: Metabolism > Xenobiotics biodegradation and metabolism

[Reactions]
Chloroacetaldehyde => Chloroacetic acid. Chloroacetaldehyde + NAD+ + H2O <=> Chloroacetic acid + NADH + H+ (R05286, EC 1.2.1.3). Catalysed by aldehyde dehydrogenase (NAD+): D7I47_10730, D7I47_11830.
Chloroacetic acid => Glycolate. Chloroacetic acid + H2O <=> Glycolate + Hydrochloric acid (R05287, EC 3.8.1.3). Catalysed by haloacetate dehalogenase: D7I47_14025.
trans-3-Chloro-2-propene-1-ol => trans-3-Chloroallyl aldehyde. trans-3-Chloro-2-propene-1-ol + NAD+ <=> trans-3-Chloroallyl aldehyde + NADH + H+ (R05233, EC 1.1.1.1). Catalysed by alcohol dehydrogenase, propanol-preferring: adhP (D7I47_10490).
trans-3-Chloroallyl aldehyde => trans-3-Chloroacrylic acid. trans-3-Chloroallyl aldehyde + H2O <=> trans-3-Chloroacrylic acid + 2 H+ (R05237, EC 1.2.1.3). Catalysed by aldehyde dehydrogenase (NAD+): D7I47_10730, D7I47_11830.
cis-3-Chloro-2-propene-1-ol => cis-3-Chloroallyl aldehyde. cis-3-Chloro-2-propene-1-ol + NAD+ <=> cis-3-Chloroallyl aldehyde + NADH + H+ (R05234, EC 1.1.1.1). Catalysed by alcohol dehydrogenase, propanol-preferring: adhP.
cis-3-Chloroallyl aldehyde => cis-3-Chloroacrylic acid. cis-3-Chloroallyl aldehyde + H2O <=> cis-3-Chloroacrylic acid + 2 H+ (R05238, EC 1.2.1.3). Catalysed by aldehyde dehydrogenase (NAD+): D7I47_10730, D7I47_11830.
